Organism: Petunia axillaris
Source: MapMan bin assignment (PLAZA 5.0)

Genes assigned to this bin (5):
Peaxi162Scf00576g00121, Peaxi162Scf00062g00921, Peaxi162Scf00115g00062, Peaxi162Scf00442g00711, Peaxi162Scf00802g00238

MapMan bin: Multi-process regulation > SnRK1-kinase regulatory system > SnRK1 protein kinase complex > regulatory subunit beta
Identifier: 27.3.1.2
Parent bin: Multi-process regulation > SnRK1-kinase regulatory system > SnRK1 protein kinase complex
